EMBL GEMs Vibrio tubiashii ATCC 19109: Cysteine Metabolism
Organism: Vibrio tubiashii ATCC 19109
13 reactions and 28 genes.
The model file names no subsystems; reactions are grouped by the subsystem or pathway that their identifiers have in BiGG, VMH, KEGG or MetaCyc, so a group may be only a fragment of its pathway.

- Cys-Gly + H2O → L-Cysteine + Glycine in the cytosol. Alanyl aminopeptidase (cys-gly) (EC 3.4.13.18), encoded by pepN [WP_004742833_1] or IX91_RS11790 [WP_004744889_1] or pepA [WP_004747273_1] or IX91_RS02860 [WP_004747796_1] or pepB [WP_004747806_1].
- L-Cysteine + H2O → Hydrogen sulfide + Ammonium + Pyruvate in the cytosol. Cysteine Desulfhydrase (EC 4.4.1.8), encoded by IX91_RS16425 [WP_004744649_1] or tnaA [WP_004745164_1] or IX91_RS05935 [WP_004748026_1].
- O-Acetyl-L-serine + Hydrogen sulfide → Acetate + L-Cysteine + H+ in the cytosol. Cysteine synthase (EC 2.5.1.65), encoded by cysK [WP_004746230_1] or IX91_RS09745 [WP_004748254_1].
- L-Cysteine → L-Alanine + Sulfur in the cytosol. Cysteine desulfurase, encoded by IX91_RS02860 [WP_004747796_1].
- D-Cysteine + H2O → Hydrogen sulfide + Ammonium + Pyruvate in the cytosol. D-cysteine desulfhydrase (EC 4.4.1.15), encoded by IX91_RS16425 [WP_004744649_1].
- ATP + GTP + H2O + Sulfate → Adenosine 5'-phosphosulfate + GDP + Phosphate + Diphosphate in the cytosol. Sulfate adenyltransferase (EC 2.7.7.4), encoded by tuf [WP_038550586_1] or (cysN [WP_004748301_1] and cysD [WP_004748302_1]).
- Adenosine 5'-phosphosulfate + ATP → ADP + H+ + 3'-Phosphoadenylyl sulfate in the cytosol. Adenylyl-sulfate kinase (EC 2.7.1.25), encoded by IX91_RS18525 [WP_004748214_1] or cysC [WP_004748298_1].
- 3'-Phosphoadenylyl sulfate + Reduced thioredoxin → 2 H+ + Adenosine 3',5'-bisphosphate + Sulfite + Oxidized thioredoxin in the cytosol. Phosphoadenylyl-sulfate reductase (thioredoxin) (EC 1.8.4.8), encoded by trxC [WP_004743131_1] or IX91_RS01440 [WP_004743371_1] or trxA [WP_004745500_1] or (trxC [WP_004743131_1] and IX91_RS01440 [WP_004743371_1]) or (IX91_RS01440 [WP_004743371_1] and trxA [WP_004745500_1]).
- H2O + Adenosine 3',5'-bisphosphate → AMP + Phosphate in the cytosol. 3',5'-bisphosphate nucleotidase (EC 3.1.3.7), encoded by cysQ [WP_004746085_1].
- 5 H+ + 3 Nicotinamide adenine dinucleotide phosphate - reduced + Sulfite → 3 H2O + Hydrogen sulfide + 3 Nicotinamide adenine dinucleotide phosphate in the cytosol. Sulfite reductase  NADPH2 (EC 1.8.1.2), encoded by mioC [WP_004743585_1] or (cysI [WP_004743372_1] and IX91_RS01430 [WP_004743373_1]).
- Glutaredoxin (reduced) + 3'-Phosphoadenylyl sulfate → Glutaredoxin (oxidized) + 2 H+ + Adenosine 3',5'-bisphosphate + Sulfite in the cytosol. Phosphoadenylyl-sulfate reductase (glutaredoxin) (EC 1.8.4.8), encoded by IX91_RS01440 [WP_004743371_1] or IX91_RS20890 [WP_004745432_1] or IX91_RS10550 [WP_004748458_1] or IX91_RS09325 [WP_004749003_1] or (IX91_RS01440 [WP_004743371_1] and IX91_RS23195 [WP_004744283_1]) or (IX91_RS01440 [WP_004743371_1] and IX91_RS20890 [WP_004745432_1]) or (IX91_RS01440 [WP_004743371_1] and IX91_RS10550 [WP_004748458_1]) or (IX91_RS01440 [WP_004743371_1] and IX91_RS09325 [WP_004749003_1]).
- Acetyl-CoA + L-Serine ⇌ O-Acetyl-L-serine + Coenzyme A in the cytosol. Serine O-acetyltransferase (EC 2.3.1.30), encoded by cysE [WP_004743282_1].
- O-Acetyl-L-serine + Thiosulfate → Acetate + S-Sulfo-L-cysteine in the cytosol. O-acetyl-L-serine sulfhydrylase (EC 2.5.1.47), encoded by fliI [WP_004744462_1].

Genes: IX91_RS18525, cysC, pepN, IX91_RS11790, pepA, IX91_RS02860, pepB, cysQ, IX91_RS16425, tnaA, IX91_RS05935, cysK, IX91_RS09745, trxC, IX91_RS01440, trxA, IX91_RS20890, IX91_RS10550, IX91_RS09325, IX91_RS23195, tuf, cysN, cysD, cysE, fliI, mioC, cysI, IX91_RS01430